# Autophagy - other - Homalodisca vitripennis (glassy-winged sharpshooter)
KEGG pathway hvi04136
Organism: Homalodisca vitripennis (glassy-winged sharpshooter) (Eukaryotes > Animals > Insects > other Insecta)
Genes are placed on KEGG's reference pathway by orthology. The organism may not use every step.
Class: Cellular Processes > Transport and catabolism

Autophagy is a degradative pathway for the removal of cytoplasmic materials in eukaryotic cells, and is characterized by the formation of a double-membrane structure called the autophagosome, either in a housekeeping capacity or during stress and senescence. The process of autophagy could be divided into several stages: induction, vesicle nucleation, elongation and closure, and fusion and digestion. Most essential autophagic machineries are conserved throughout eukaryotes (see map04140 for animals and map04138 for fungi). This map is for other eukaryotes including plants and protists, where autophagy related genes (ATGs) play similar roles in the life cycle. However, autophagy has been relatively less studied in lower eukaryotes.

Interactions and regulation (reference wiring, genes placed by orthology)
* raptor binds 124362792 [MTOR].
* 124362792 [MTOR] binds Lst8/124366221 [MLST8].
* The complex of raptor + 124362792 [MTOR] + Lst8/124366221 [MLST8] inhibits the complex of Atg1 + 124369009 [ATG13] + Atg101 by phosphorylation.
* The complex of raptor + 124362792 [MTOR] + Lst8/124366221 [MLST8] activates Tap42.
* Tap42 activates mts.
* mts inhibits the complex of Atg1 + 124369009 [ATG13] + Atg101 by dephosphorylation.
* Atg1 activates 124369009 [ATG13].
* 124369009 [ATG13] binds Atg101.
* 124353736 [PIK3C3]/124353859 [PIK3C3] activates 1-Phosphatidyl-D-myo-inositol by phosphorylation.
* Atg10 activates Atg12.
* Atg16 binds Atg12.
* The complex of Atg16 + Atg12 indirectly activates Atg8a.
* The complex of Atg16 + Atg12 activates Atg3.
* Atg3 activates Atg8a.
* 124364731 [ATG4] activates Atg8a.
* 124364731 [ATG4] inhibits the complex of Atg8a + Phosphatidylethanolamine.

Genes
* raptor (124356170): regulatory-associated protein of mTOR isoform X1 [K07204]
* 124362792: LOW QUALITY PROTEIN: serine/threonine-protein kinase mTOR-like [K07203; EC 2.7.11.1]
* 124366221: target of rapamycin complex subunit lst8-like [K08266]
* Lst8 (124367773): target of rapamycin complex subunit lst8 [K08266]
* Atg1 (124367484): serine/threonine-protein kinase ULK2 isoform X1 [K08269; EC 2.7.11.1]
* 124369009: autophagy-related protein 13 homolog [K08331]
* Atg101 (124369082): LOW QUALITY PROTEIN: autophagy-related protein 101 [K19730]
* Tap42 (124362121): immunoglobulin-binding protein 1 [K17606]
* mts (124361712): serine/threonine-protein phosphatase 2A catalytic subunit alpha isoform [K04382; EC 3.1.3.16]
* Atg9 (124359975): autophagy-related protein 9A [K17907]
* Atg18a (124354547): WD repeat domain phosphoinositide-interacting protein 2 isoform X1 [K17908]
* Atg6 (124373175): beclin-1-like protein isoform X1 [K08334]
* 124353736: phosphatidylinositol 3-kinase catalytic subunit type 3-like [K00914; EC 2.7.1.137]
* 124353859: phosphatidylinositol 3-kinase catalytic subunit type 3-like [K00914; EC 2.7.1.137]
* 124361126: phosphoinositide 3-kinase regulatory subunit 4-like [K08333; EC 2.7.11.1]
* Atg12 (124354383): autophagy protein 12-like isoform X1 [K08336]
* Atg16 (124362292): autophagy-related protein 16-1 isoform X1 [K17890]
* Atg10 (124367662): ubiquitin-like-conjugating enzyme ATG10 [K17888]
* Atg3 (124365019): ubiquitin-like-conjugating enzyme ATG3 [K08343]
* Atg8a (124362957): gamma-aminobutyric acid receptor-associated protein [K08341]
* 124364731: cysteine protease ATG4B-like [K08342; EC 3.4.22.-]

Compounds on the reference map, across all species
Phosphatidylethanolamine; 1-Phosphatidyl-D-myo-inositol; 1-Phosphatidyl-1D-myo-inositol 3-phosphate
